L-phenylalanine biosynthesis in Palleronia marisminoris

Class: Amino-acid biosynthesis. Proteins placed by automatic annotation (unreviewed entries).

Sub-pathway: phenylpyruvate from prephenate
Step 1 of 1: prephenate dehydratase (EC 4.2.1.51). Genes: pheA (PAM7066_02175, A0A1Y5STT8)
  prephenate + H(+) = 3-phenylpyruvate + CO2 + H2O [RHEA:21648]
